Organism: Candidatus Thioglobus autotrophicus, genome GCF_001293165.1 (Gammaproteobacteria); 7 of 9 orthologous groups of one pathway present.

- FolE2, GTP cyclohydrolase II (COG1469; EC 3.5.4.16): SP60_RS01530 (WP_053950963.1, 263 aa)
  GTP + H2O = 7,8-dihydroneopterin 3'-triphosphate + formate + H(+)
- NIF3, GTP cyclohydrolase II (COG0327; EC 3.5.4.16): SP60_RS03070 (WP_053951235.1, 245 aa)
  GTP + H2O = 7,8-dihydroneopterin 3'-triphosphate + formate + H(+)
- FolB, Dihydroneopterin aldolase (COG1539; EC 4.1.2.25): SP60_RS03095 (WP_053951239.1, 118 aa)
  7,8-dihydroneopterin = 6-hydroxymethyl-7,8-dihydropterin + glycolaldehyde
- FolK, 7,8-dihydro-6-hydroxymethylpterin-pyrophosphokinase (COG0801; EC 2.7.6.3): SP60_RS00790 (WP_053950831.1, 157 aa), SP60_RS03090 (WP_053951238.1, 164 aa)
  6-hydroxymethyl-7,8-dihydropterin + ATP = (7,8-dihydropterin-6-yl)methyl diphosphate + AMP + H(+)
- FolP, Dihydropteroate synthase (COG0294; EC 2.5.1.15): SP60_RS05070 (WP_053951591.1, 269 aa)
  (7,8-dihydropterin-6-yl)methyl diphosphate + 4-aminobenzoate = 7,8-dihydropteroate + diphosphate
- FolC, Folylpolyglutamate synthase/Dihydrofolate synthase (COG0285; EC 6.3.2.12;EC 6.3.2.17): SP60_RS03435 (WP_053951297.1, 396 aa)
  7,8-dihydropteroate + L-glutamate + ATP = 7,8-dihydrofolate + ADP + phosphate + H(+); (6S)-5,6,7,8-tetrahydrofolyl-(gamma-L-Glu)(n) + L-glutamate + ATP = (6S)-5,6,7,8-tetrahydrofolyl-(gamma-L-Glu)(n+1) + ADP + phosphate + H(+)
- FolA, Dihydrofolate reductase (COG0262; EC 1.5.1.3): SP60_RS03600 (WP_053951322.1, 161 aa)
  (6S)-5,6,7,8-tetrahydrofolate + NADP(+) = 7,8-dihydrofolate + NADPH + H(+)
Not found in this genome: FolE (COG0302), PhoA (COG1785)

Pathway or system: Folate biosynthesis.
